Organism: Colletotrichum gloeosporioides. Proteins placed by automatic annotation (unreviewed entries).

Sub-pathway: dUMP from dCTP (dUTP route)
Step 2 of 2: dUTP diphosphatase (EC 3.6.1.23). Genes: GCG54_00004536 (A0A8H4CGC7)
  dUTP + H2O = dUMP + diphosphate + H(+) [RHEA:10248]

Pathway: dUMP biosynthesis (pyrimidine metabolism) in Colletotrichum gloeosporioides.
